One subsystem of EMBL GEMs Viridibacillus arvi DSM 16317, a genome-scale metabolic model of Viridibacillus arvi DSM 16317: 7 reactions and 8 genes.
The model file names no subsystems; reactions are grouped by the subsystem or pathway that their identifiers have in BiGG, VMH, KEGG or MetaCyc, so a group may be only a fragment of its pathway.

reaction | equation | compartment | EC | gene rule | PMID
Isocitrate lyase | Isocitrate -> Glyoxylate + Succinate | cytosol | 4.1.3.1 | aceA [WP_053417604_1] | -
Malate synthase | Acetyl-CoA + Glyoxylate + H2O -> CoA + H+ + L-Malate | cytosol | 2.3.3.9 | aceB [WP_053417603_1] | -
Malic enzyme (NAD) | L-Malate + NAD+ -> CO2 + NADH + Pyruvate | cytosol | 1.1.1.39 | AMD00_RS20730 [WP_053418897_1] | -
Malic enzyme (NADP) | L-Malate + NADP+ -> CO2 + NADPH + Pyruvate | cytosol | 1.1.1.40 | AMD00_RS14940 [WP_053417797_1] or AMD00_RS20730 [WP_053418897_1] | -
Inorganic diphosphatase | H2O + Diphosphate -> H+ + 2 Phosphate | cytosol | 3.6.1.1 | AMD00_RS08725 [WP_053416620_1] or AMD00_RS13965 [WP_053417626_1] or AMD00_RS22160 [WP_053419169_1] | -
Inorganic triphosphatase | H2O + Inorganic triphosphate -> H+ + Phosphate + Diphosphate | cytosol | 3.6.1.25 | AMD00_RS13965 [WP_053417626_1] | -
Phosphoenolpyruvate carboxykinase | ATP + Oxaloacetate -> ADP + CO2 + Phosphoenolpyruvate | cytosol | 4.1.1.49 | pckA [WP_053416822_1] | -

Genes: aceA, aceB, AMD00_RS20730, AMD00_RS14940, AMD00_RS08725, AMD00_RS13965, AMD00_RS22160, pckA

Subsystem: Anaplerotic Reactions